One subsystem of 61622 (GEMsforTrophicLevels), a genome-scale metabolic model of Rhinopithecus roxellana: 42 reactions and 53 genes.

1. HMR_4239, EC 1.2.4.2
   2-oxoadipate + CoA + NAD+ => CO2 + glutaryl-CoA + NADH  (mitochondria)
   Genes: OGDH and DLD and DLST
   Evidence: PMID 10676873

2. Acyl Coenzyme A Dehydrogenase for Glutaryl Coenzyme A, Forming Trans-Delta-2-Glutaryl Coenzyme A
   FAD + glutaryl-CoA => FADH2 + Trans-Delta-2-Glutaryl Coenzyme A  (mitochondria)
   Evidence: PMID 16573641, 18348873, 16111821

3. Acyl Coenzyme A Dehydrogenase for Glutaryl Coenzyme A, Forming 3-Hydroxy-Glutaryl Coenzyme A
   H2O + Trans-Delta-2-Glutaryl Coenzyme A => 3-Hydroxy-Glutaryl Coenzyme A  (mitochondria)
   Evidence: PMID 16573641, 18348873, 16111821

4. Formation of 3-Hydroxy-Glutarate
   H2O + 3-Hydroxy-Glutaryl Coenzyme A => CoA + H+ + 3-Hydroxy-Glutarate  (mitochondria)
   Evidence: PMID 16573641, 18348873, 16111821

5. Formation of Glutaconyl Coenzyme A
   FAD + glutaryl-CoA => FADH2 + Glutaconyl Coenzyme A  (mitochondria)
   Evidence: PMID 16573641, 18348873, 16111821, 15922108

6. Formation of Glutaconic Acid
   H2O + Glutaconyl Coenzyme A => CoA + H+ + Glutaconate  (mitochondria)
   Evidence: PMID 16573641, 18348873, 16111821, 15922108

7. HMR_4596, EC 2.6.1.39
   2-oxoadipate + glutamate <=> AKG + L-2-aminoadipate  (cytosol)
   Genes: AADAT
   Evidence: PMID 8087205

8. HMR_6979, EC 1.14.11.8
   AKG + N6,N6,N6-trimethyl-L-lysine + O2 => 3-hydroxy-N6,N6,N6-trimethyl-L-lysine + CO2 + succinate  (cytosol)
   Genes: TMLHE

9. HMR_6980, EC 2.1.2.1
   3-hydroxy-N6,N6,N6-trimethyl-L-lysine + H+ => 4-trimethylammoniobutanal + glycine  (cytosol)
   Genes: SHMT2

10. HMR_6981, EC 1.2.1.47
   4-trimethylammoniobutanal + H2O + NAD+ => gamma-butyrobetaine + 2 H+ + NADH  (cytosol)
   Genes: ALDH9A1

11. HMR_6982, EC 1.4.11.1
   AKG + gamma-butyrobetaine + O2 => CO2 + L-carnitine + succinate  (cytosol)
   Genes: BBOX1

12. HMR_6983, EC 1.14.11.4
   [protein]-L-lysine + AKG + O2 => CO2 + procollagen-5-hydroxy-L-lysine + succinate  (cytosol)
   Genes: LOC104661395 or PLOD2 or PLOD3 or ENSRROG00000038466

13. HMR_6984, EC 2.4.1.50
   procollagen-5-hydroxy-L-lysine + UDP-galactose => 5-(D-galactosyloxy)-L-lysine-procollagen + H+ + UDP  (cytosol)
   Genes: COLGALT1 or COLGALT2 or PLOD3

14. HMR_6985, EC 2.4.1.66
   5-(D-galactosyloxy)-L-lysine-procollagen + UDP-glucose => 1,2-D-glucosyl-5-D-(galactosyloxy)-L-lysine-procollagen + H+ + UDP  (cytosol)
   Genes: PLOD3

15. HMR_4599, EC 1.2.4.2
   2-oxoadipate + H+ + lipoamide => CO2 + S-glutaryldihydrolipoamide  (mitochondria)
   Genes: DHTKD1 or OGDH or OGDHL
   Evidence: PMID 10676873

16. HMR_6415, EC 2.3.1.61
   CoA + S-glutaryldihydrolipoamide => dihydrolipoamide + glutaryl-CoA  (mitochondria)
   Genes: DLST
   Evidence: PMID 9620315

17. HMR_4740, EC 1.14.17.1
   1-piperideine-6-carboxylate + H+ + H2O <=> 2-aminoadipate 6-semialdehyde  (cytosol)
   Evidence: PMID 3443096, 7759508, 9763470

18. HMR_4737, EC 1.2.1.31
   2-aminoadipate 6-semialdehyde + H2O + NAD+ => 2 H+ + L-2-aminoadipate + NADH  (cytosol)
   Genes: ALDH7A1 or LOC104659875
   Evidence: PMID 2160277

19. HMR_8017
   H2O + lysine + O2 => 6-amino-2-oxohexanoate + H+ + H2O2 + NH3  (peroxisome)

20. HMR_8018
   6-amino-2-oxohexanoate => delta1-piperideine-2-carboxylate + H2O  (peroxisome)

21. HMR_8019
   delta1-piperideine-2-carboxylate + H+ + NADH => L-pipecolate + NAD+  (peroxisome)

22. HMR_8021, EC 1.5.3.1, 1.5.3.7
   L-pipecolate + O2 => 1-piperideine-6-carboxylate + H+ + H2O2  (peroxisome)
   Genes: PIPOX

23. HMR_8025, EC 2.1.1.43
   [protein]-L-lysine + SAM => H+ + histone-N6-methyl-L-lysine + SAH  (nucleus)
   Genes: (ENSRROG00000034317 and KMT2C) or (KMT2D and KMT2C) or SETD1B or NSD3 or ASH1L or EHMT2 or SETD2 or SUV39H1 or SETDB2 or SETDB1 or NSD1 or NSD2 or EZH2 or KMT2E or EZH1 or KMT5A or SUV39H2 or KMT2A or KMT5C or LOC104664288 or SETD7 or EHMT1 or DOT1L or KMT5B

24. HMR_4241, EC 2.1.1.43
   H+ + histone-N6-methyl-L-lysine + SAH <=> histone-L-lysine + SAM  (nucleus)
   Genes: (ENSRROG00000034317 and KMT2C) or (KMT2D and KMT2C) or SETD1B or NSD3 or ASH1L or EHMT2 or SETD2 or SUV39H1 or SETDB2 or SETDB1 or NSD1 or NSD2 or EZH2 or SMYD3 or KMT2E or EZH1 or KMT5A or SUV39H2 or KMT2A or KMT5C or LOC104664288 or SETD7 or EHMT1 or DOT1L or KMT5B

25. HMR_8026, EC 2.1.1.43
   histone-N6-methyl-L-lysine + SAM => [protein]-N6,N6-dimethyl-L-lysine + H+ + SAH  (nucleus)
   Genes: (ENSRROG00000034317 and KMT2C) or (KMT2D and KMT2C) or SETD1B or NSD3 or ASH1L or EHMT2 or SETD2 or SUV39H1 or SETDB2 or SETDB1 or NSD1 or NSD2 or EZH2 or KMT2E or EZH1 or KMT5A or SUV39H2 or KMT2A or KMT5C or LOC104664288 or SETD7 or EHMT1 or DOT1L or KMT5B

26. HMR_8027, EC 2.1.1.43
   [protein]-N6,N6-dimethyl-L-lysine + SAM => [protein]-N6,N6,N6-trimethyl-L-lysine + H+ + SAH  (nucleus)
   Genes: (ENSRROG00000034317 and KMT2C) or (KMT2D and KMT2C) or SETD1B or NSD3 or ASH1L or EHMT2 or SETD2 or SUV39H1 or SETDB2 or SETDB1 or NSD1 or NSD2 or EZH2 or KMT2E or EZH1 or KMT5A or SUV39H2 or KMT2A or KMT5C or LOC104664288 or SETD7 or EHMT1 or DOT1L or KMT5B

27. HMR_8029, EC 3.4.21.89, 3.4.-.-
   [protein]-N6,N6,N6-trimethyl-L-lysine + H2O => H+ + N6,N6,N6-trimethyl-L-lysine + [protein]  (endoplasmic reticulum)
   Genes: (ENSRROG00000014013 or SEC11A) and SPCS2 and SPCS3 and SEC11C and SPCS1

28. Glycine Hydroxymethyltransferase, Mitochondrial, EC 2.1.2.1
   H+ + 3-hydroxy-N6,N6,N6-trimethyl-L-lysine => glycine + 4-trimethylammoniobutanal  (mitochondria)
   Genes: SHMT2
   Evidence: PMID 627563

29. Hydroxylation of 2-Oxoadipate, EC 1.1.1.172
   2-oxoadipate + H+ + NADH <=> NAD+ + 2-Hydroxyadipic Acid  (cytosol)
   Evidence: PMID 21962087

30. Hydrolysis of Acetyl-Lysine, EC 3.5.1.17
   H2O + Acetyl-L-Lysine <=> acetate + lysine  (cytosol)
   Evidence: PMID 21962087

31. HMR_6974
   [protein] + lysine => [protein]-L-lysine + H2O  (cytosol)

32. HMR 6975, EC 2.1.1.43
   [protein]-L-lysine + SAM => [protein]-N6-methyl-L-lysine + H+ + SAH  (cytosol)
   Genes: (ENSRROG00000034317 and KMT2C) or (KMT2D and KMT2C) or SETD1B or NSD3 or ASH1L or EHMT2 or SETD2 or SUV39H1 or SETDB2 or SETDB1 or NSD1 or NSD2 or SMYD3 or KMT2E or KMT5A or SUV39H2 or KMT2A or KMT5C or LOC104664288 or SETD7 or EHMT1 or DOT1L or KMT5B

33. S-Adenosyl-L-Methionine:Cytochrome-C-L-Lysine N6-Methyltransferase, EC 2.1.1.43
   [protein]-N6-methyl-L-lysine + SAM => [protein]-N6,N6-dimethyl-L-lysine + H+ + SAH  (cytosol)
   Genes: (ENSRROG00000034317 and KMT2C) or (KMT2D and KMT2C) or SETD1B or NSD3 or ASH1L or EHMT2 or SETD2 or SUV39H1 or SETDB2 or SETDB1 or NSD1 or NSD2 or SMYD3 or KMT2E or KMT5A or SUV39H2 or KMT2A or KMT5C or LOC104664288 or SETD7 or EHMT1 or DOT1L or KMT5B

34. S-Adenosyl-L-Methionine:Cytochrome-C-L-Lysine N6-Methyltransferase, EC 2.1.1.43
   [protein]-N6,N6-dimethyl-L-lysine + SAM => [protein]-N6,N6,N6-trimethyl-L-lysine + H+ + SAH  (cytosol)
   Genes: (ENSRROG00000034317 and KMT2C) or (KMT2D and KMT2C) or SETD1B or NSD3 or ASH1L or EHMT2 or SETD2 or SUV39H1 or SETDB2 or SETDB1 or NSD1 or NSD2 or SMYD3 or KMT2E or KMT5A or SUV39H2 or KMT2A or KMT5C or LOC104664288 or SETD7 or EHMT1 or DOT1L or KMT5B

35. Signal Peptidase I, EC 3.4.21.89, 3.4.-.-
   [protein]-N6,N6,N6-trimethyl-L-lysine + H2O => [protein] + H+ + N6,N6,N6-trimethyl-L-lysine  (cytosol)
   Genes: (ENSRROG00000014013 or SEC11A) and SPCS2 and SPCS3 and SEC11C and SPCS1

36. Formation of Homocitrulline, EC 2.1.3.8
   carbamoyl-phosphate + lysine <=> H+ + Pi + Homocitrulline  (cytosol)
   Evidence: PMID 21962087

37. Acetylation of Lysine
   acetyl-CoA + lysine => CoA + H+ + Acetyl-L-Lysine  (mitochondria)
   Evidence: PMID 21962087

38. HMR_4288, EC 1.5.1.8
   AKG + H+ + lysine + NADPH => H2O + NADP+ + saccharopine  (mitochondria)
   Genes: AASS

39. HMR_4667, EC 1.5.1.9
   H2O + NAD+ + saccharopine => 2-aminoadipate 6-semialdehyde + glutamate + H+ + NADH  (mitochondria)
   Genes: SCCPDH or AASS
   Evidence: PMID 235294, 4774398

40. HMR_4739, EC 1.2.1.31
   2-aminoadipate 6-semialdehyde + H2O + NAD+ => 2 H+ + L-2-aminoadipate + NADH  (mitochondria)
   Genes: ALDH7A1 or LOC104659875

41. HMR_4597, EC 2.6.1.39
   2-oxoadipate + glutamate <=> AKG + L-2-aminoadipate  (mitochondria)
   Genes: AADAT
   Evidence: PMID 8087205

42. HMR_4668, EC 1.5.1.10
   H2O + NADP+ + saccharopine => 2-aminoadipate 6-semialdehyde + glutamate + H+ + NADPH  (mitochondria)
   Genes: AASS
   Evidence: PMID 2117549

Genes: OGDH, DLD, DLST, ENSRROG00000034317, KMT2C, KMT2D, SETD1B, NSD3, ASH1L, EHMT2, SETD2, SUV39H1, SETDB2, SETDB1, NSD1, NSD2, EZH2, SMYD3, KMT2E, EZH1, KMT5A, SUV39H2, KMT2A, KMT5C, LOC104664288, SETD7, EHMT1, DOT1L, KMT5B, AASS, AADAT, DHTKD1, OGDHL, SCCPDH, ALDH7A1, LOC104659875, ENSRROG00000014013, SEC11A, SPCS2, SPCS3, SEC11C, SPCS1, TMLHE, SHMT2, ALDH9A1, BBOX1, LOC104661395, PLOD2, PLOD3, ENSRROG00000038466, COLGALT1, COLGALT2, PIPOX

Subsystem: Lysine metabolism